Organism: Desulfomonile tiedjei DSM 6799. Proteins placed by automatic annotation (unreviewed entries).

Member: molybdopterin synthase (EC 2.8.1.12). Genes: Desti_5020 (I4CDJ0)
  2 [molybdopterin-synthase sulfur-carrier protein]-C-terminal-Gly-aminoethanethioate + cyclic pyranopterin phosphate + H2O = molybdopterin + 2 [molybdopterin-synthase sulfur-carrier protein]-C-terminal Gly-Gly + 2 H(+) [RHEA:26333]
Member: molybdopterin adenylyltransferase (EC 2.7.7.75). Genes: Desti_3592 (I4C9J9)
  molybdopterin + ATP + H(+) = adenylyl-molybdopterin + diphosphate [RHEA:31331]
Member: molybdopterin molybdotransferase (EC 2.10.1.1). Genes: Desti_1200 (I4C2X2), Desti_1201 (I4C2X3), Desti_1674 (I4C494), Desti_4911 (I4CD84)
  adenylyl-molybdopterin + molybdate = Mo-molybdopterin + AMP + H(+) [RHEA:35047]
Member: GTP 3',8-cyclase (EC 4.1.99.22). Genes: moaA (Desti_1540, I4C3W1)
  GTP + AH2 + S-adenosyl-L-methionine = (8S)-3',8-cyclo-7,8-dihydroguanosine 5'-triphosphate + 5'-deoxyadenosine + L-methionine + A + H(+) [RHEA:49576]
Member: cyclic pyranopterin monophosphate synthase (EC 4.6.1.17). Genes: moaC (Desti_2910, I4C7N8)
  (8S)-3',8-cyclo-7,8-dihydroguanosine 5'-triphosphate = cyclic pyranopterin phosphate + diphosphate [RHEA:49580]

Pathway: molybdopterin biosynthesis (cofactor biosynthesis) in Desulfomonile tiedjei DSM 6799.
